Lipid metabolism > lipid A biosynthesis > UDP-3-O-acyl N-acetylglucosamine deacetylase (LpxC)
Trifolium pratense, MapMan bin assignment (PLAZA 5.0)

Identifier: 5.6.2
Parent bin: Lipid metabolism > lipid A biosynthesis

Genes assigned to this bin (1):
- TPR.G36937
